UMP biosynthesis via de novo pathway in Setaria italica

Class: Pyrimidine metabolism. Proteins placed by automatic annotation (unreviewed entries).

Sub-pathway: (S)-dihydroorotate from bicarbonate
Step 1 of 3: carbamoyl-phosphate synthase (ammonia) (EC 6.3.4.16). Genes: SETIT_004760mg (K3XS63)
  hydrogencarbonate + NH4(+) + 2 ATP = carbamoyl phosphate + 2 ADP + phosphate + 2 H(+) [RHEA:18029]
Step 2 of 3: aspartate carbamoyltransferase (EC 2.1.3.2). Genes: SETIT_015656mg (K3YN21)
  carbamoyl phosphate + L-aspartate = N-carbamoyl-L-aspartate + phosphate + H(+) [RHEA:20013]
Step 3 of 3: dihydroorotase (EC 3.5.2.3). Genes: LOC101768339 (K3Y7R2), LOC101752749 (K3YIC2)
  (S)-dihydroorotate + H2O = N-carbamoyl-L-aspartate + H(+) [RHEA:24296]

Sub-pathway: orotate from (S)-dihydroorotate (quinone route)
Step 1 of 1: dihydroorotate dehydrogenase (quinone) (EC 1.3.5.2). Genes: SETIT_024874mg (K3ZE81)
  (S)-dihydroorotate + a quinone = orotate + a quinol [RHEA:30187]

Sub-pathway: UMP from orotate
Step 2 of 2: orotidine-5'-phosphate decarboxylase (EC 4.1.1.23); orotate phosphoribosyltransferase (EC 2.4.2.10). Genes: LOC106804315 (K3XHC5)
  orotidine 5'-phosphate + H(+) = UMP + CO2 [RHEA:11596]
  orotidine 5'-phosphate + diphosphate = orotate + 5-phospho-alpha-D-ribose 1-diphosphate [RHEA:10380]

Not placed at a step:
Other members. Genes: SETIT_003169mg (K3XMP6), SETIT_005175mg (K3XTB9), LOC101752749 (K3YHM5)
